NAD(+) biosynthesis in Defluviicoccus vanus

Class: Cofactor biosynthesis. Proteins placed by automatic annotation (unreviewed entries).

Sub-pathway: iminoaspartate from L-aspartate (oxidase route)
Step 1 of 1: L-aspartate oxidase (EC 1.4.3.16). Genes: HQ394_00105 (A0A7H1MX76)
  L-aspartate + O2 = iminosuccinate + H2O2 [RHEA:25876]

Sub-pathway: quinolinate from iminoaspartate
Step 1 of 1: quinolinate synthase (EC 2.5.1.72). Genes: nadA (HQ394_00100, A0A7H1MX75)
  iminosuccinate + dihydroxyacetone phosphate = quinolinate + phosphate + 2 H2O + H(+) [RHEA:25888]

Sub-pathway: nicotinate D-ribonucleotide from quinolinate
Step 1 of 1: nicotinate-nucleotide diphosphorylase (carboxylating) (EC 2.4.2.19). Genes: HQ394_00110 (A0A7H1MX77)
  nicotinate beta-D-ribonucleotide + CO2 + diphosphate = quinolinate + 5-phospho-alpha-D-ribose 1-diphosphate + 2 H(+) [RHEA:12733]

Sub-pathway: deamido-NAD(+) from nicotinate D-ribonucleotide
Step 1 of 1: nicotinate-nucleotide adenylyltransferase (EC 2.7.7.18). Genes: nadD (HQ394_08050, A0A7H1N0P8)
  nicotinate beta-D-ribonucleotide + ATP + H(+) = deamido-NAD(+) + diphosphate [RHEA:22860]

Sub-pathway: NAD(+) from deamido-NAD(+) (L-Gln route)
Step 1 of 1: NAD(+) synthase (glutamine-hydrolyzing) (EC 6.3.5.1). Genes: nadE (HQ394_03465, A0A7H1MYR3)
  deamido-NAD(+) + L-glutamine + ATP + H2O = L-glutamate + AMP + diphosphate + NAD(+) + H(+) [RHEA:24384]
